# Arginine biosynthesis - Sulfitobacter albidus
KEGG pathway sual00220
Organism: Sulfitobacter albidus (Prokaryotes > Bacteria > Alphaproteobacteria > Sulfitobacter)
Derived from the reference map by orthology, which does not show that the pathway is active here.
Class: Metabolism > Amino acid metabolism

Ornithine biosynthesis, glutamate => ornithine (module M00028, complete in this genome)
1. L-Glutamate => N-Acetyl-L-glutamate. Acetyl-CoA + L-Glutamate <=> CoA + N-Acetyl-L-glutamate (R00259, EC 2.3.1.1). Catalysed by glutamate N-acetyltransferase / amino-acid N-acetyltransferase: argJ (KDD17_15150).
2. N-Acetyl-L-glutamate => N-Acetyl-L-glutamate 5-phosphate. ATP + N-Acetyl-L-glutamate <=> ADP + N-Acetyl-L-glutamate 5-phosphate (R02649, EC 2.7.2.8). Catalysed by acetylglutamate kinase: argB (KDD17_11905).
3. N-Acetyl-L-glutamate 5-phosphate => N-Acetyl-L-glutamate 5-semialdehyde. N-Acetyl-L-glutamate 5-semialdehyde + Orthophosphate + NADP+ <=> N-Acetyl-L-glutamate 5-phosphate + NADPH + H+ (R03443, EC 1.2.1.38). Catalysed by N-acetyl-gamma-glutamyl-phosphate reductase: KDD17_07970.
4. N-Acetyl-L-glutamate 5-semialdehyde => N-Acetylornithine. N-Acetylornithine + 2-Oxoglutarate <=> N-Acetyl-L-glutamate 5-semialdehyde + L-Glutamate (R02283, EC 2.6.1.11). Catalysed by acetylornithine/N-succinyldiaminopimelate aminotransferase: KDD17_02445.
5. N-Acetylornithine => L-Ornithine. N-Acetylornithine + H2O <=> Acetate + L-Ornithine (R00669, EC 3.5.1.16). Catalysed by acetylornithine deacetylase: argE (KDD17_08465). Alternatively: N-Acetylornithine + L-Glutamate <=> L-Ornithine + N-Acetyl-L-glutamate (R02282, EC 2.3.1.35). Catalysed by glutamate N-acetyltransferase / amino-acid N-acetyltransferase: argJ.

Arginine biosynthesis, ornithine => arginine (module M00844, complete in this genome)
1. Carbamoyl phosphate + L-Ornithine => L-Citrulline. Carbamoyl phosphate + L-Ornithine <=> Orthophosphate + L-Citrulline (R01398, EC 2.1.3.3). Catalysed by ornithine carbamoyltransferase: argF (KDD17_02450).
2. L-Citrulline + L-Aspartate => N-(L-Arginino)succinate. ATP + L-Citrulline + L-Aspartate <=> AMP + Diphosphate + N-(L-Arginino)succinate (R01954, EC 6.3.4.5). Catalysed by argininosuccinate synthase: KDD17_15000.
3. N-(L-Arginino)succinate => L-Arginine + Fumarate. N-(L-Arginino)succinate <=> Fumarate + L-Arginine (R01086, EC 4.3.2.1). Catalysed by argininosuccinate lyase: argH (KDD17_02000).

Ornithine-ammonia cycle (module M00978, partly present)
1. Ammonia => L-Glutamine. ATP + L-Glutamate + Ammonia <=> ADP + Orthophosphate + L-Glutamine (R00253, EC 6.3.1.2). Catalysed by glutamine synthetase: KDD17_03620, KDD17_03630, glnA (KDD17_04700), KDD17_17210.
2. L-Glutamine => Carbamoyl phosphate. 2 ATP + L-Glutamine + HCO3- + H2O <=> 2 ADP + Orthophosphate + L-Glutamate + Carbamoyl phosphate (R00575, EC 6.3.5.5). Catalysed by carbamoyl-phosphate synthase small subunit: carA (KDD17_04020).
3. Carbamoyl phosphate => L-Citrulline. Reaction R01398 (argF), as in step 1 of module M00844.
4. L-Citrulline => N-(L-Arginino)succinate. Reaction R01954 (KDD17_15000), as in step 2 of module M00844.
5. N-(L-Arginino)succinate => L-Arginine. Reaction R01086 (argH), as in step 3 of module M00844.
6. L-Arginine => CO2 + Ammonia. Reaction R13308. No gene is listed for this step.

Further reactions
* N-Acetyl-L-citrulline => L-Citrulline. N-Acetyl-L-citrulline + H2O <=> Acetate + L-Citrulline (R09107, EC 3.5.1.16). Catalysed by acetylornithine deacetylase: argE.
* L-Glutamate <=> Ammonia. L-Glutamate + NAD+ + H2O <=> 2-Oxoglutarate + Ammonia + NADH + H+ (R00243, EC 1.4.1.3). Catalysed by glutamate dehydrogenase (NAD(P)+): KDD17_09210.
* L-Glutamate <=> Ammonia. L-Glutamate + NADP+ + H2O <=> 2-Oxoglutarate + Ammonia + NADPH + H+ (R00248, EC 1.4.1.3). Catalysed by glutamate dehydrogenase (NAD(P)+): KDD17_09210.
* L-Glutamine => Ammonia. L-Glutamine + H2O <=> L-Glutamate + Ammonia (R00256, EC 3.5.1.2, 6.3.5.5). Catalysed by carbamoyl-phosphate synthase small subunit: carA; phosphoribosylformylglycinamidine synthase subunit PurQ / glutaminase: purQ (KDD17_07150).
* Urea-1-carboxylate => CO2. Urea-1-carboxylate + H2O <=> 2 CO2 + 2 Ammonia (R00005, EC 3.5.1.54). Catalysed by allophanate hydrolase: KDD17_13805.
* Urea => Ammonia + HCO3-. Urea + 2 H2O <=> HCO3- + 2 Ammonia (R13420, EC 3.5.1.5). Catalysed by urease subunit alpha: ureC (KDD17_04240); urease subunit beta: KDD17_04225; urease subunit gamma: KDD17_04220.
* 2-Oxoglutarate => L-Glutamate. L-Aspartate + 2-Oxoglutarate <=> Oxaloacetate + L-Glutamate (R00355, EC 2.6.1.1). Catalysed by aspartate aminotransferase: KDD17_03440, KDD17_17065; aspartate aminotransferase: KDD17_13500.

Modules complete in this genome
* Ornithine biosynthesis, glutamate => ornithine (M00028)
* Arginine biosynthesis, ornithine => arginine (M00844)
